Organism: Shewanella canadensis. Proteins placed by automatic annotation (unreviewed entries).

Sub-pathway: L-histidine from 5-phospho-alpha-D-ribose 1-diphosphate
Step 1 of 9: ATP phosphoribosyltransferase (EC 2.4.2.17). Genes: hisG (EKG38_07950, A0A431WWB7)
  1-(5-phospho-beta-D-ribosyl)-ATP + diphosphate = 5-phospho-alpha-D-ribose 1-diphosphate + ATP [RHEA:18473]
Step 3 of 9: phosphoribosyl-AMP cyclohydrolase (EC 3.5.4.19); phosphoribosyl-ATP diphosphatase (EC 3.6.1.31). Genes: hisI (EKG38_07915, A0A3S0IP88)
  1-(5-phospho-beta-D-ribosyl)-5'-AMP + H2O = 1-(5-phospho-beta-D-ribosyl)-5-[(5-phospho-beta-D-ribosylamino)methylideneamino]imidazole-4-carboxamide [RHEA:20049]
  1-(5-phospho-beta-D-ribosyl)-ATP + H2O = 1-(5-phospho-beta-D-ribosyl)-5'-AMP + diphosphate + H(+) [RHEA:22828]
Step 4 of 9: 1-(5-phosphoribosyl)-5-[(5-phosphoribosylamino)methylideneamino]imidazole-4-carboxamide isomerase (EC 5.3.1.16). Genes: hisA (EKG38_07925, A0A3S0KXB2)
  1-(5-phospho-beta-D-ribosyl)-5-[(5-phospho-beta-D-ribosylamino)methylideneamino]imidazole-4-carboxamide = 5-[(5-phospho-1-deoxy-D-ribulos-1-ylimino)methylamino]-1-(5-phospho-beta-D-ribosyl)imidazole-4-carboxamide [RHEA:15469]
Step 5 of 9: imidazole glycerol-phosphate synthase (EC 4.3.2.10). Genes: hisF (EKG38_07920, A0A431WW95)
  5-[(5-phospho-1-deoxy-D-ribulos-1-ylimino)methylamino]-1-(5-phospho-beta-D-ribosyl)imidazole-4-carboxamide + L-glutamine = D-erythro-1-(imidazol-4-yl)glycerol 3-phosphate + 5-amino-1-(5-phospho-beta-D-ribosyl)imidazole-4-carboxamide + L-glutamate + H(+) [RHEA:24793]
Step 5 of 9: imidazole glycerol-phosphate synthase (EC 4.3.2.10); glutaminase (EC 3.5.1.2). Genes: hisH (EKG38_07930, A0A431WW88)
  5-[(5-phospho-1-deoxy-D-ribulos-1-ylimino)methylamino]-1-(5-phospho-beta-D-ribosyl)imidazole-4-carboxamide + L-glutamine = D-erythro-1-(imidazol-4-yl)glycerol 3-phosphate + 5-amino-1-(5-phospho-beta-D-ribosyl)imidazole-4-carboxamide + L-glutamate + H(+) [RHEA:24793]
  L-glutamine + H2O = L-glutamate + NH4(+) [RHEA:15889]
Step 6 of 9: imidazoleglycerol-phosphate dehydratase (EC 4.2.1.19); histidinol-phosphatase (EC 3.1.3.15). Genes: hisB (EKG38_07935, A0A431WWC2)
  D-erythro-1-(imidazol-4-yl)glycerol 3-phosphate = 3-(imidazol-4-yl)-2-oxopropyl phosphate + H2O [RHEA:11040]
  L-histidinol phosphate + H2O = L-histidinol + phosphate [RHEA:14465]
Step 7 of 9: histidinol-phosphate transaminase (EC 2.6.1.9). Genes: hisC (EKG38_07940, A0A3S0KVY4)
  L-histidinol phosphate + 2-oxoglutarate = 3-(imidazol-4-yl)-2-oxopropyl phosphate + L-glutamate [RHEA:23744]
Step 9 of 9: histidinol dehydrogenase (EC 1.1.1.23). Genes: hisD (EKG38_07945, A0A3S0RZ14)
  L-histidinol + 2 NAD(+) + H2O = L-histidine + 2 NADH + 3 H(+) [RHEA:20641]

Pathway: L-histidine biosynthesis (amino-acid biosynthesis) in Shewanella canadensis.
